Photosynthesis > photophosphorylation > photosystem II > assembly > membrane fusion protein (VIPP)
Vanilla planifolia, MapMan bin assignment (PLAZA 5.0)

Identifier: 1.1.1.3.24
Parent bin: Photosynthesis > photophosphorylation > photosystem II > assembly

Genes assigned to this bin (1):
- HPP92_009006
